Pyridoxal 5'-phosphate salvage in Marinomonas polaris DSM 16579

Class: Cofactor metabolism. Proteins placed by automatic annotation (unreviewed entries).

Sub-pathway: pyridoxal 5'-phosphate from pyridoxine 5'-phosphate
Step 1 of 1: pyridoxal 5'-phosphate synthase (EC 1.4.3.5). Genes: pdxH (SAMN02745753_00518, A0A1M4UYT7)
  pyridoxine 5'-phosphate + O2 = pyridoxal 5'-phosphate + H2O2 [RHEA:15149]
  pyridoxamine 5'-phosphate + O2 + H2O = pyridoxal 5'-phosphate + H2O2 + NH4(+) [RHEA:15817]
